L-arginine degradation via AST pathway in Marinicauda algicola

Class: Amino-acid degradation. Proteins placed by automatic annotation (unreviewed entries).

Sub-pathway: L-glutamate and succinate from L-arginine
Step 2 of 5: N-succinylarginine dihydrolase (EC 3.5.3.23). Genes: astB (E5163_00425, A0A4S2H232)
  N(2)-succinyl-L-arginine + 2 H2O + 2 H(+) = N(2)-succinyl-L-ornithine + 2 NH4(+) + CO2 [RHEA:19533]
